One subsystem of Path2Models BMID000000142146, a genome-scale metabolic model of Thiomonas sp. (strain 3As): 19 reactions and 12 genes.
The model assigns no subsystems; reactions are grouped by the KEGG pathway of their KEGG reaction, so a group may be only a fragment of its pathway. Arrows are two-way because the pipeline did not curate directions.

reaction | equation | compartment | EC | gene rule | PMID
dihydrofolate:NAD+ oxidoreductase | H(+) + NADH(2-) + folate ⇌ dihydrofolate(2-) + NAD(+) | intracellular | 1.5.1.3 | THI_RS08000 [THI_1751] | -
5,6,7,8-tetrahydrofolate:NAD+ oxidoreductase | H(+) + NADH(2-) + dihydrofolate(2-) ⇌ (6S)-5,6,7,8-tetrahydrofolate + NAD(+) | intracellular | 1.5.1.3 | THI_RS08000 [THI_1751] | -
5,6,7,8-tetrahydrofolate:NAD+ oxidoreductase | 2 H(+) + 2 NADH(2-) + folate ⇌ (6S)-5,6,7,8-tetrahydrofolate + 2 NAD(+) | intracellular | 1.5.1.3 | THI_RS08000 [THI_1751] | -
5,6,7,8-tetrahydrofolate:NADP+ oxidoreductase | H(+) + dihydrofolate(2-) + NADPH ⇌ NADP(+) + (6S)-5,6,7,8-tetrahydrofolate | intracellular | 1.5.1.3 | THI_RS08000 [THI_1751] | -
dihydrofolate:NADP+ oxidoreductase | H(+) + NADPH + folate ⇌ dihydrofolate(2-) + NADP(+) | intracellular | 1.5.1.3 | THI_RS08000 [THI_1751] | -
7,8-dihydropteroate:L-glutamate ligase (ADP-forming) | H(+) + dihydrofolate(2-) + ADP + phosphate ⇌ ATP + L-glutamate + 7,8-dihydropteroate | intracellular | 6.3.2.12, 6.3.2.17 | folC [THI_2696] | -
2-amino-4-hydroxy-6-hydroxymethyl-7,8-dihydropteridine-diphosphate:4-aminobenzoate 2-amino-4-hydroxydihydropteridine-6-methenyltransferase | 2-Amino-4-hydroxy-6-hydroxymethyl-7,8-dihydropteridine diphosphate + 4-aminobenzoate ⇌ diphosphate(3-) + 7,8-dihydropteroate | intracellular | 2.5.1.15 | folP [THI_2146] | -
2-amino-4-hydroxy-6-hydroxymethyl-7,8-dihydropteridine:4-aminobenzoate 2-amino-4-hydroxydihydropteridine-6-methenyltransferase | H2O + 7,8-dihydropteroate ⇌ 4-aminobenzoate + 2-amino-6-(hydroxymethyl)-7,8-dihydropteridin-4-ol | intracellular | 2.5.1.15 | folP [THI_2146] | -
ATP:2-amino-4-hydroxy-6-hydroxymethyl-7,8-dihydropteridine 6'-pyrophosphotransferase | H(+) + 2-Amino-4-hydroxy-6-hydroxymethyl-7,8-dihydropteridine diphosphate + AMP ⇌ ATP + 2-amino-6-(hydroxymethyl)-7,8-dihydropteridin-4-ol | intracellular | 2.7.6.3 | folK [THI_1282] | -
2-amino-4-hydroxy-6-(D-erythro-1,2,3-trihydroxypropyl)-7,8-dihydropteridine glycolaldehyde-lyase | 7,8-dihydroneopterin ⇌ glycolaldehyde + 2-amino-6-(hydroxymethyl)-7,8-dihydropteridin-4-ol | intracellular | 4.1.2.25 | THI_RS15695 [THI_3398] | -
4-amino-4-deoxychorismate pyruvate-lyase | H(+) + pyruvate + 4-aminobenzoate ⇌ 4-amino-4-deoxychorismate(1-) | intracellular | 4.1.3.38 | THI_RS05280 [THI_1163] | -
chorismate:L-glutamine aminotransferase | chorismate(2-) + L-glutamine zwitterion ⇌ 4-amino-4-deoxychorismate(1-) + L-glutamate | intracellular | 2.6.1.85 | THI_RS05280 [THI_1163] | -
Tetrahydrofolyl-[Glu](n):L-glutamate gamma-ligase (ADP-forming) | Tetrahydrofolyl-[Glu](n) + ATP + L-glutamate ⇌ Tetrahydrofolyl-[Glu](n) + ADP + phosphate | intracellular | 6.3.2.17 | folC [THI_2696] | -
Tetrahydrofolate:L-glutamate gamma-ligase (ADP-forming) | ATP + (6S)-5,6,7,8-tetrahydrofolate + L-glutamate ⇌ a tetrahydrofolate-glutamate + ADP + phosphate | intracellular | 6.3.2.17 | folC [THI_2696] | -
GTP 8,9-lyase (cyclic pyranopterin monophosphate-forming) | H2O + GTP ⇌ diphosphate(3-) + cyclic pyranopterin monophosphate hydrate | intracellular | 4.1.99.18 | moaA [THI_2086] or moaA [THI_3155] or moaC [THI_3231] | -
R09395 | cyclic pyranopterin monophosphate hydrate + 2 a sulfur acceptor ⇌ Molybdopterin | intracellular | - | moaE [THI_2437] or moaD [THI_2438] | -
5,6,7,8-tetrahydrofolate:NADP+ oxidoreductase | 2 H(+) + 2 NADPH + folate ⇌ 2 NADP(+) + (6S)-5,6,7,8-tetrahydrofolate | intracellular | 1.5.1.3 | THI_RS08000 [THI_1751] | -
7-aminomethyl-7-carbaguanine:NADP+ oxidoreductase | 3 H(+) + 7-cyano-7-deazaguanine + 2 NADPH ⇌ 7-ammoniomethyl-7-deazaguanine + 2 NADP(+) | intracellular | 1.7.1.13 | queF [THI_2287] | -
2-Amino-4-hydroxy-6-(erythro-1,2,3-trihydroxypropyl) dihydropteridine triphosphate phosphohydrolase (alkaline optimum) | 3 H2O + 7,8-dihydroneopterin 3'-triphosphate(4-) ⇌ 2 H(+) + 3 phosphate + 7,8-dihydroneopterin | intracellular | 3.1.3.1 | THI_RS05585 [THI_1225] | -

Subsystem: Folate biosynthesis